Organism: Fluoribacter dumoffii. Proteins placed by automatic annotation (unreviewed entries).

Sub-pathway: GDP-alpha-D-mannose from alpha-D-mannose 1-phosphate (GTP route)
Step 1 of 1: mannose-1-phosphate guanylyltransferase (EC 2.7.7.13). Genes: algA (NCTC11370_00132, A0A377G5K2)
  alpha-D-mannose 1-phosphate + GTP + H(+) = GDP-alpha-D-mannose + diphosphate [RHEA:15229]

Pathway: GDP-alpha-D-mannose biosynthesis (nucleotide-sugar biosynthesis) in Fluoribacter dumoffii.
